A KEGG organism pathway
Organism: Camponotus floridanus (Florida carpenter ant) (Eukaryotes > Animals > Insects > Hymenoptera)
The steps and any description are KEGG's general ones. This genome's genes are matched to them by orthology.

## Genes
mtSSB (105248355): single-stranded DNA-binding protein, mitochondrial isoform X1 [K03111]
105249597: ribonuclease H1 [K03469; EC 3.1.26.4]
RpA-70 (105256382): replication protein A 70 kDa DNA-binding subunit [K07466]
PCNA (105249770): proliferating cell nuclear antigen [K04802]
Dna2 (105258864): DNA replication ATP-dependent helicase/nuclease DNA2 [K10742; EC 5.6.2.3, 3.1.-.-]
Fen1 (105254834): flap endonuclease 1 [K04799; EC 3.1.-.-]
DNAlig1 (105259166): DNA ligase 1 isoform X1 [K10747; EC 6.5.1.1, 6.5.1.6, 6.5.1.7]
DNApol-alpha180 (105258468): DNA polymerase alpha catalytic subunit isoform X1 [K02320; EC 2.7.7.7]
DNApol-alpha73 (105258242): DNA polymerase alpha subunit B [K02321]
DNApol-alpha50 (105254342): DNA primase small subunit [K02684; EC 2.7.7.102]
105249936: DNA primase large subunit [K02685]
105255634: probable DNA primase large subunit [K02685]
105256430: DNA primase large subunit isoform X1 [K02685]
DNApol-delta (105257889): DNA polymerase delta catalytic subunit [K02327; EC 2.7.7.7]
105254139: DNA polymerase delta small subunit [K02328]
105255431: DNA polymerase delta subunit 2 [K02328]
105248312: DNA polymerase delta subunit 3 isoform X1 [K03504]
DNApol-epsilon255 (105252186): DNA polymerase epsilon catalytic subunit A [K02324; EC 2.7.7.7]
DNApol-epsilon58 (105255754): DNA polymerase epsilon subunit 2 isoform X1 [K02325; EC 2.7.7.7]
Chrac-14 (105254275): DNA polymerase epsilon subunit 3 [K02326; EC 2.7.7.7]
PolE4 (105253129): DNA polymerase epsilon subunit 4 [K03506; EC 2.7.7.7]
Mcm2 (105252596): DNA replication licensing factor Mcm2 [K02540; EC 5.6.2.3]
Mcm3 (105253613): DNA replication licensing factor Mcm3 [K02541; EC 5.6.2.3]
dpa (105249834): DNA replication licensing factor MCM4 [K02212; EC 5.6.2.3]
Mcm5 (105249323): DNA replication licensing factor Mcm5 [K02209; EC 5.6.2.3]
Mcm6 (105253810): DNA replication licensing factor Mcm6 [K02542; EC 5.6.2.3]
Mcm7 (105253692): DNA replication licensing factor Mcm7 [K02210; EC 5.6.2.3]
RPA2 (105253564): replication protein A 32 kDa subunit [K10739]
Gnf1 (105258143): replication factor C subunit 1 isoform X1 [K10754]
RfC4 (105252053): replication factor C subunit 2 [K10755]
105252504: replication factor C subunit 4 [K10755]
RfC3 (105256421): replication factor C subunit 5 [K10756]
RfC38 (105258644): replication factor C subunit 3 [K10756]
105258774: ribonuclease H2 subunit A [K10743; EC 3.1.26.4]
105248630: ribonuclease H2 subunit B [K10744]
105259302: ribonuclease H2 subunit C [K10745]

This pathway is DNA replication - Camponotus floridanus (Florida carpenter ant).
KEGG pathway cfo03030
Class: Genetic Information Processing > Replication and repair
